One subsystem of Path2Models BMID000000142775, a genome-scale metabolic model of Phaeobacter gallaeciensis (strain ATCC 700781 / DSM 17395 / CIP 105210 / NBRC 16654 / BS107): 22 reactions and 20 genes.
The model assigns no subsystems; reactions are grouped by the KEGG pathway of their KEGG reaction, so a group may be only a fragment of its pathway. Arrows are two-way because the pipeline did not curate directions.

- D-fructofuranose 1,6-bisphosphate(4-) <=> D-glyceraldehyde 3-phosphate + glycerone phosphate in the intracellular. D-fructose-1,6-bisphosphate D-glyceraldehyde-3-phosphate-lyase (glycerone-phosphate-forming) (EC 4.1.2.13), encoded by PGA1_c07220 or PGA1_c23910. KEGG R01068, R01070.
- pyruvate + D-glyceraldehyde 3-phosphate <=> 2-dehydro-3-deoxy-6-phosphonato-D-gluconate(3-) in the intracellular. 2-dehydro-3-deoxy-D-gluconate-6-phosphate D-glyceraldehyde-3-phosphate-lyase (EC 4.1.2.-, 4.1.2.14), encoded by PGA1_c28010. KEGG R05605.
- H2O + 2-dehydro-3-deoxy-6-phosphonato-D-gluconate(3-) <=> 6-phosphonatooxy-D-gluconate in the intracellular. 6-Phospho-D-gluconate hydro-lyase(2-dehydro-3-deoxy-6-phospho-D-gluconate-forming) (EC 4.2.1.12), encoded by PGA1_c28000. KEGG R02036.
- H2O + 6-O-phosphono-D-glucono-1,5-lactone <=> H(+) + 6-phosphonatooxy-D-gluconate in the intracellular. 6-Phospho-D-glucono-1,5-lactone lactonohydrolase (EC 3.1.1.31), encoded by PGA1_c15170. KEGG R02035.
- D-glyceraldehyde 3-phosphate + acetaldehyde <=> 2-deoxy-D-ribofuranose 5-phosphate(2-) in the intracellular. 2-deoxy-D-ribose-5-phosphate acetaldehyde-lyase (D-glyceraldehyde-3-phosphate-forming) (EC 4.1.2.4), encoded by PGA1_c32790. KEGG R01066.
- H(+) + 2-deoxy-D-ribofuranose 5-phosphate(2-) + ADP <=> ATP + Deoxyribose in the intracellular. R02750 (EC 2.7.1.15), encoded by PGA1_c34980. KEGG R02750.
- 2-deoxy-alpha-D-ribose 1-phosphate(2-) <=> 2-deoxy-D-ribofuranose 5-phosphate(2-) in the intracellular. 2-deoxy-D-ribose 1-phosphate 1,5-phosphomutase (EC 5.4.2.7), encoded by PGA1_c11950. KEGG R02749.
- sedoheptulose 7-phosphate(2-) + D-glyceraldehyde 3-phosphate <=> D-xylulose 5-phosphate(2-) + D-ribose 5-phosphate in the intracellular. Sedoheptulose-7-phosphate:D-glyceraldehyde-3-phosphate glycolaldehyde transferase (EC 2.2.1.1), encoded by PGA1_c17230. KEGG R01641.
- H(+) + AMP + 5-phosphoribosyl diphosphate <=> ATP + D-ribose 5-phosphate in the intracellular. ATP:D-ribose-5-phosphate diphosphotransferase (EC 2.7.6.1), encoded by PGA1_c25050. KEGG R01049.
- alpha-D-ribose 1-phosphate(2-) <=> D-ribose 5-phosphate in the intracellular. D-Ribose 1,5-phosphomutase (EC 5.4.2.2, 5.4.2.7), encoded by PGA1_c11950 or PGA1_c24340. KEGG R01057.
- H(+) + ADP + D-ribose 5-phosphate <=> ATP + beta-D-ribose in the intracellular. ATP:D-ribose 5-phosphotransferase (EC 2.7.1.15), encoded by PGA1_c34980. KEGG R01051.
- D-ribulose 5-phosphate(2-) <=> D-ribose 5-phosphate in the intracellular. D-ribose-5-phosphate aldose-ketose-isomerase (EC 5.3.1.20, 5.3.1.6), encoded by PGA1_c10730 or PGA1_c23740. KEGG R01056.
- D-xylulose 5-phosphate(2-) <=> D-ribulose 5-phosphate(2-) in the intracellular. D-Ribulose-5-phosphate 3-epimerase (EC 5.1.3.1), encoded by PGA1_c04170. KEGG R01529.
- D-xylulose 5-phosphate(2-) + D-erythrose 4-phosphate(2-) <=> D-glyceraldehyde 3-phosphate + beta-D-fructofuranose 6-phosphate(2-) in the intracellular. D-Fructose 6-phosphate:D-glyceraldehyde-3-phosphate glycolaldehyde transferase (EC 2.2.1.1), encoded by PGA1_c17230. KEGG R01067, R01830.
- D-erythrose 4-phosphate(2-) + beta-D-fructofuranose 6-phosphate(2-) <=> sedoheptulose 7-phosphate(2-) + D-glyceraldehyde 3-phosphate in the intracellular. sedoheptulose-7-phosphate:D-glyceraldehyde-3-phosphate glyceronetransferase (EC 2.2.1.2), encoded by PGA1_c05780. KEGG R01827, R08575.
- H2O + D-fructofuranose 1,6-bisphosphate(4-) <=> beta-D-fructofuranose 6-phosphate(2-) + phosphate in the intracellular. D-Fructose-1,6-bisphosphate 1-phosphohydrolase (EC 3.1.3.11), encoded by PGA1_c08640. KEGG R00762, R04780.
- beta-D-fructofuranose 6-phosphate(2-) <=> alpha-D-glucose 6-phosphate(2-) in the intracellular. alpha-D-Glucose 6-phosphate ketol-isomerase (EC 5.3.1.9), encoded by PGA1_c27980. KEGG R02740.
- alpha-D-glucose 6-phosphate(2-) <=> beta-D-glucose 6-phosphate(2-) in the intracellular. alpha-D-Glucose 6-phosphate ketol-isomerase (EC 5.1.3.15, 5.3.1.9), encoded by PGA1_c27980. KEGG R02739.
- H(+) + 6-O-phosphono-D-glucono-1,5-lactone + NADPH <=> NADP(+) + beta-D-glucose 6-phosphate(2-) in the intracellular. D-glucose-6-phosphate:NADP+ 1-oxidoreductase (EC 1.1.1.49), encoded by PGA1_c15160 or PGA1_c27990. KEGG R00835, R02736.
- H(+) + D-fructofuranose 1,6-bisphosphate(4-) + ADP <=> ATP + beta-D-fructofuranose 6-phosphate(2-) in the intracellular. ATP:D-fructose-6-phosphate 1-phosphotransferase (EC 2.7.1.11), encoded by PGA1_c08640. KEGG R00756, R04779.
- H(+) + AMP + D-fructofuranose 1,6-bisphosphate(4-) <=> ADP + beta-D-fructofuranose 6-phosphate(2-) in the intracellular. ADP:D-fructose-6-phosphate 1-phosphotransferase (EC 2.7.1.146), encoded by PGA1_c08640. KEGG R05805, R09084.
- 5-phosphoribosyl diphosphate + ADP <=> ATP + alpha-D-ribose 1,5-bisphosphate in the intracellular. ATP:ribose-1,5-bisphosphate phosphotransferase (EC 2.7.4.23), encoded by PGA1_c04300. KEGG R06836.

Subsystem: Pentose phosphate pathway